Organism: Melissococcus plutonius S1, genome GCF_000747585.1 (Bacilli); 1 of 16 orthologous groups of one pathway present.

- Mdh, Malate dehydrogenase (COG0039; EC 1.1.1.37): MEPL_RS01200 (WP_048589635.1, 324 aa)
Not found in this genome: GltA (COG0372), AcnA (COG1048), AcnB (COG1049), Icd (COG0538), IcdM (COG2838), LeuB (COG0473), SucA (COG0567), SucD (COG0074), SucC (COG0045), SdhA (COG1053), SdhB/FrdB (COG0479), TtdA (COG1951), FumA (COG1838), FumC (COG0114), AllD (COG2055)

Pathway or system: TCA cycle.
